Purine metabolism in Photobacterium phosphoreum
Subsystem of Photobacterium_phosphoreum_MAG_03__testmultiplegenomes_RAST_fbamodel_SEED_model (TheMEMOLab/SalmonMicrobialGenomeAtlas_SMGA), a genome-scale metabolic model of Photobacterium phosphoreum. It holds 81 reactions and 80 genes.
The model file names no subsystems; reactions are grouped by the subsystem or pathway that their identifiers have in BiGG, VMH, KEGG or MetaCyc, so a group may be only a fragment of its pathway.

reaction | equation | compartment | EC | gene rule | PMID
ATP:AMP phosphotransferase | ATP + AMP + H+ <-> 2 ADP | cytosol_0 | 2.7.4.3 | Photobacterium_phosphoreum_MAG_03__testmultiplegenomes.RAST.CDS.3391 | -
ATP:sulfate adenylyltransferase | ATP + Sulfate <-> PPi + APS | cytosol_0 | 2.7.7.4 | Photobacterium_phosphoreum_MAG_03__testmultiplegenomes.RAST.CDS.2301 or Photobacterium_phosphoreum_MAG_03__testmultiplegenomes.RAST.CDS.2302 | -
ATP:adenylylsulfate 3'-phosphotransferase | ATP + APS -> ADP + 3-phosphoadenylylsulfate + H+ | cytosol_0 | 2.7.1.25 | Photobacterium_phosphoreum_MAG_03__testmultiplegenomes.RAST.CDS.2304 | -
XTP pyrophosphohydrolase | H2O + XTP -> PPi + 2 H+ + XMP | cytosol_0 | 3.6.1.-, 3.6.1.19, 3.6.1.66 | Photobacterium_phosphoreum_MAG_03__testmultiplegenomes.RAST.CDS.787 | -
Xanthosine-5'-phosphate:L-glutamine amido-ligase (AMP-forming) | H2O + ATP + L-Glutamine + XMP -> PPi + AMP + L-Glutamate + 3 H+ + GMP | cytosol_0 | 6.3.5.2 | Photobacterium_phosphoreum_MAG_03__testmultiplegenomes.RAST.CDS.2251 or Photobacterium_phosphoreum_MAG_03__testmultiplegenomes.RAST.CDS.2251 | -
inosine 5 phosphate NADP plus oxidoreductase aminating | NADPH + 2 H+ + GMP -> NADP + NH3 + IMP | cytosol_0 | 1.6.6.8, 1.7.1.7 | Photobacterium_phosphoreum_MAG_03__testmultiplegenomes.RAST.CDS.1724 | -
IMP:L-aspartate ligase (GDP-forming) | GTP + L-Aspartate + IMP -> Phosphate + GDP + 2 H+ + Adenylosuccinate | cytosol_0 | 6.3.4.4 | Photobacterium_phosphoreum_MAG_03__testmultiplegenomes.RAST.CDS.2266 or Photobacterium_phosphoreum_MAG_03__testmultiplegenomes.RAST.CDS.1676 | -
N6 1 2 dicarboxyethylAMP AMP lyase fumarate forming | Adenylosuccinate <-> AMP + Fumarate | cytosol_0 | 4.3.2.2 | Photobacterium_phosphoreum_MAG_03__testmultiplegenomes.RAST.CDS.2123 or Photobacterium_phosphoreum_MAG_03__testmultiplegenomes.RAST.CDS.2123 | -
1 5 Phosphoribosyl 5 amino 4 N succinocarboxamide imidazole AMP lyase | SAICAR <-> H+ + Fumarate + AICAR | cytosol_0 | 4.3.2.2 | Photobacterium_phosphoreum_MAG_03__testmultiplegenomes.RAST.CDS.2123 | -
1 5 Phosphoribosyl 5 amino 4 imidazolecarboxamide pyrophosphate phosphoribosyltransferase | PPi + H+ + AICAR <-> PRPP + 5-Amino-4-imidazolecarboxyamide | cytosol_0 | 2.4.2.7 | Photobacterium_phosphoreum_MAG_03__testmultiplegenomes.RAST.CDS.3384 | -
IMP diphosphate phospho D ribosyltransferase | PRPP + HYXN -> PPi + H+ + IMP | cytosol_0 | 2.4.2.8 | Photobacterium_phosphoreum_MAG_03__testmultiplegenomes.RAST.CDS.3045 | -
Inosine 5'-monophosphate phosphohydrolase | H2O + IMP -> Phosphate + Inosine | cytosol_0 | 3.1.3.5, 3.1.3.99 | Photobacterium_phosphoreum_MAG_03__testmultiplegenomes.RAST.CDS.1613 or (Photobacterium_phosphoreum_MAG_03__testmultiplegenomes.RAST.CDS.4523 or Photobacterium_phosphoreum_MAG_03__testmultiplegenomes.RAST.CDS.4454 or Photobacterium_phosphoreum_MAG_03__testmultiplegenomes.RAST.CDS.2103 or Photobacterium_phosphoreum_MAG_03__testmultiplegenomes.RAST.CDS.3728) or (Photobacterium_phosphoreum_MAG_03__testmultiplegenomes.RAST.CDS.1613 or Photobacterium_phosphoreum_MAG_03__testmultiplegenomes.RAST.CDS.2405 or Photobacterium_phosphoreum_MAG_03__testmultiplegenomes.RAST.CDS.2206) | -
inosine phosphate alpha D ribosyltransferase | Phosphate + Inosine <-> HYXN + Ribose 1-phosphate | cytosol_0 | 2.4.2.1, 2.4.2.15 | Photobacterium_phosphoreum_MAG_03__testmultiplegenomes.RAST.CDS.1179 or Photobacterium_phosphoreum_MAG_03__testmultiplegenomes.RAST.CDS.4659 or Photobacterium_phosphoreum_MAG_03__testmultiplegenomes.RAST.CDS.1056 or Photobacterium_phosphoreum_MAG_03__testmultiplegenomes.RAST.CDS.3148 | -
Inosine ribohydrolase | H2O + Inosine <-> D-Ribose + HYXN | cytosol_0 | 3.2.2.1, 3.2.2.2, 3.2.2.8 | Photobacterium_phosphoreum_MAG_03__testmultiplegenomes.RAST.CDS.2816 | -
Xanthosine ribohydrolase | H2O + Xanthosine <-> D-Ribose + XAN | cytosol_0 | 3.2.2.1, 3.2.2.8 | Photobacterium_phosphoreum_MAG_03__testmultiplegenomes.RAST.CDS.2816 | -
Guanosine ribohydrolase | H2O + Guanosine <-> D-Ribose + Guanine | cytosol_0 | 3.2.2.1, 3.2.2.8 | Photobacterium_phosphoreum_MAG_03__testmultiplegenomes.RAST.CDS.2816 | -
guanosine phosphate alpha D ribosyltransferase | Phosphate + Guanosine <-> Guanine + Ribose 1-phosphate | cytosol_0 | 2.4.2.1, 2.4.2.15 | Photobacterium_phosphoreum_MAG_03__testmultiplegenomes.RAST.CDS.1179 or Photobacterium_phosphoreum_MAG_03__testmultiplegenomes.RAST.CDS.1056 or Photobacterium_phosphoreum_MAG_03__testmultiplegenomes.RAST.CDS.3148 or Photobacterium_phosphoreum_MAG_03__testmultiplegenomes.RAST.CDS.4659 | -
GMP diphosphate 5 phospho alpha D ribosyltransferase | PRPP + Guanine -> PPi + H+ + GMP | cytosol_0 | 2.4.2.22, 2.4.2.7, 2.4.2.8 | Photobacterium_phosphoreum_MAG_03__testmultiplegenomes.RAST.CDS.3045 or Photobacterium_phosphoreum_MAG_03__testmultiplegenomes.RAST.CDS.3207 | -
Guanosine 5'-monophosphate phosphohydrolase | H2O + GMP -> Phosphate + Guanosine | cytosol_0 | 3.1.3.5 | Photobacterium_phosphoreum_MAG_03__testmultiplegenomes.RAST.CDS.1613 or (Photobacterium_phosphoreum_MAG_03__testmultiplegenomes.RAST.CDS.2103 or Photobacterium_phosphoreum_MAG_03__testmultiplegenomes.RAST.CDS.3728 or Photobacterium_phosphoreum_MAG_03__testmultiplegenomes.RAST.CDS.4523 or Photobacterium_phosphoreum_MAG_03__testmultiplegenomes.RAST.CDS.4454) or (Photobacterium_phosphoreum_MAG_03__testmultiplegenomes.RAST.CDS.2206 or Photobacterium_phosphoreum_MAG_03__testmultiplegenomes.RAST.CDS.2405 or Photobacterium_phosphoreum_MAG_03__testmultiplegenomes.RAST.CDS.1613) | -
ATP guanosine 5 phosphotransferase | ATP + Guanosine -> ADP + H+ + GMP | cytosol_0 | 2.7.1.73 | Photobacterium_phosphoreum_MAG_03__testmultiplegenomes.RAST.CDS.3393 or Photobacterium_phosphoreum_MAG_03__testmultiplegenomes.RAST.CDS.3811 | -
ATP GMP phosphotransferase | ATP + H+ + GMP <-> ADP + GDP | cytosol_0 | 2.7.4.8 | Photobacterium_phosphoreum_MAG_03__testmultiplegenomes.RAST.CDS.4895 | -
Deoxyguanosine:orthophosphate ribosyltransferase | Phosphate + Deoxyguanosine <-> Guanine + deoxyribose-1-phosphate | cytosol_0 | 2.4.2.1, 2.4.2.4 | Photobacterium_phosphoreum_MAG_03__testmultiplegenomes.RAST.CDS.3148 or Photobacterium_phosphoreum_MAG_03__testmultiplegenomes.RAST.CDS.1056 or Photobacterium_phosphoreum_MAG_03__testmultiplegenomes.RAST.CDS.4659 or Photobacterium_phosphoreum_MAG_03__testmultiplegenomes.RAST.CDS.1179 | -
Guanine aminohydrolase | H2O + H+ + Guanine -> NH3 + XAN | cytosol_0 | 3.5.4.3 | Photobacterium_phosphoreum_MAG_03__testmultiplegenomes.RAST.CDS.1013 | -
XMP:pyrophosphate phosphoribosyltransferase | PRPP + XAN -> PPi + H+ + XMP | cytosol_0 | 2.4.2.22, 2.4.2.8 | Photobacterium_phosphoreum_MAG_03__testmultiplegenomes.RAST.CDS.3207 | -
Xanthosine 5'-phosphate phosphohydrolase | H2O + XMP -> Phosphate + Xanthosine | cytosol_0 | 3.1.3.5 | Photobacterium_phosphoreum_MAG_03__testmultiplegenomes.RAST.CDS.1613 or (Photobacterium_phosphoreum_MAG_03__testmultiplegenomes.RAST.CDS.4454 or Photobacterium_phosphoreum_MAG_03__testmultiplegenomes.RAST.CDS.4523 or Photobacterium_phosphoreum_MAG_03__testmultiplegenomes.RAST.CDS.2103 or Photobacterium_phosphoreum_MAG_03__testmultiplegenomes.RAST.CDS.3728) or (Photobacterium_phosphoreum_MAG_03__testmultiplegenomes.RAST.CDS.1613 or Photobacterium_phosphoreum_MAG_03__testmultiplegenomes.RAST.CDS.2405 or Photobacterium_phosphoreum_MAG_03__testmultiplegenomes.RAST.CDS.2206) | -
Xanthosine:orthophosphate ribosyltransferase | Phosphate + Xanthosine <-> XAN + Ribose 1-phosphate | cytosol_0 | 2.4.2.-, 2.4.2.1 | Photobacterium_phosphoreum_MAG_03__testmultiplegenomes.RAST.CDS.4659 or Photobacterium_phosphoreum_MAG_03__testmultiplegenomes.RAST.CDS.3148 or Photobacterium_phosphoreum_MAG_03__testmultiplegenomes.RAST.CDS.1056 or Photobacterium_phosphoreum_MAG_03__testmultiplegenomes.RAST.CDS.1179 | -
Adenosine phosphate alpha D ribosyltransferase | Phosphate + Adenosine <-> Adenine + Ribose 1-phosphate | cytosol_0 | 2.4.2.1 | Photobacterium_phosphoreum_MAG_03__testmultiplegenomes.RAST.CDS.1179 or Photobacterium_phosphoreum_MAG_03__testmultiplegenomes.RAST.CDS.4659 or Photobacterium_phosphoreum_MAG_03__testmultiplegenomes.RAST.CDS.1056 or Photobacterium_phosphoreum_MAG_03__testmultiplegenomes.RAST.CDS.3148 | -
AMP diphosphate phospho D ribosyltransferase | PRPP + Adenine -> PPi + AMP + H+ | cytosol_0 | 2.4.2.7, 2.4.2.8 | Photobacterium_phosphoreum_MAG_03__testmultiplegenomes.RAST.CDS.3384 | -
Deoxyadenosine:orthophosphate ribosyltransferase | Phosphate + Deoxyadenosine <-> Adenine + deoxyribose-1-phosphate | cytosol_0 | 2.4.2.1 | Photobacterium_phosphoreum_MAG_03__testmultiplegenomes.RAST.CDS.1056 or Photobacterium_phosphoreum_MAG_03__testmultiplegenomes.RAST.CDS.3148 or Photobacterium_phosphoreum_MAG_03__testmultiplegenomes.RAST.CDS.4659 or Photobacterium_phosphoreum_MAG_03__testmultiplegenomes.RAST.CDS.1179 | -
Deoxyinosine:orthophosphate ribosyltransferase | Phosphate + Deoxyinosine <-> HYXN + deoxyribose-1-phosphate | cytosol_0 | 2.4.2.1, 2.4.2.4 | Photobacterium_phosphoreum_MAG_03__testmultiplegenomes.RAST.CDS.1179 or Photobacterium_phosphoreum_MAG_03__testmultiplegenomes.RAST.CDS.4659 or Photobacterium_phosphoreum_MAG_03__testmultiplegenomes.RAST.CDS.3148 or Photobacterium_phosphoreum_MAG_03__testmultiplegenomes.RAST.CDS.1056 | -
IMP:NAD+ oxidoreductase | H2O + NAD + IMP <-> NADH + H+ + XMP | cytosol_0 | 1.1.1.205 | Photobacterium_phosphoreum_MAG_03__testmultiplegenomes.RAST.CDS.2250 | -
ATP:inosine 5'-phosphotransferase | ATP + Inosine -> ADP + H+ + IMP | cytosol_0 | 2.7.1.73 | Photobacterium_phosphoreum_MAG_03__testmultiplegenomes.RAST.CDS.3811 or Photobacterium_phosphoreum_MAG_03__testmultiplegenomes.RAST.CDS.3393 | -
IMP 1,2-hydrolase (decyclizing) | H2O + IMP <-> FAICAR | cytosol_0 | 2.1.2.3, 3.5.4.10 | Photobacterium_phosphoreum_MAG_03__testmultiplegenomes.RAST.CDS.483 or Photobacterium_phosphoreum_MAG_03__testmultiplegenomes.RAST.CDS.340 or Photobacterium_phosphoreum_MAG_03__testmultiplegenomes.RAST.CDS.1815 | -
10 Formyltetrahydrofolate 5 phosphoribosyl 5 amino 4 imidazolecarboxamide formyltransferase | 10-Formyltetrahydrofolate + AICAR <-> Tetrahydrofolate + FAICAR | cytosol_0 | 2.1.2.3 | Photobacterium_phosphoreum_MAG_03__testmultiplegenomes.RAST.CDS.483 or Photobacterium_phosphoreum_MAG_03__testmultiplegenomes.RAST.CDS.1815 or Photobacterium_phosphoreum_MAG_03__testmultiplegenomes.RAST.CDS.340 | -
10 Formyltetrahydrofolate 5 phosphoribosylglycinamide formyltransferase | 10-Formyltetrahydrofolate + GAR <-> H+ + Tetrahydrofolate + N-Formyl-GAR | cytosol_0 | 2.1.2.2 | Photobacterium_phosphoreum_MAG_03__testmultiplegenomes.RAST.CDS.4404 | -
5 Phosphoribosylformylglycinamide L glutamine amido ligase ADP forming | H2O + ATP + L-Glutamine + N-Formyl-GAR -> ADP + Phosphate + L-Glutamate + H+ + 5'-Phosphoribosylformylglycinamidine | cytosol_0 | 6.3.5.3 | Photobacterium_phosphoreum_MAG_03__testmultiplegenomes.RAST.CDS.3168 and Photobacterium_phosphoreum_MAG_03__testmultiplegenomes.RAST.CDS.3168 | -
2 Formamido N1 5 phosphoribosylacetamidine cyclo ligase ADP forming | ATP + 5'-Phosphoribosylformylglycinamidine -> ADP + Phosphate + H+ + AIR | cytosol_0 | 6.3.3.1 | Photobacterium_phosphoreum_MAG_03__testmultiplegenomes.RAST.CDS.4405 | -
5 amino 1 5 phospho D ribosylimidazole carbon dioxide ligase ADP forming | ATP + H2CO3 + AIR -> ADP + Phosphate + H+ + 5-phosphoribosyl-5-carboxyaminoimidazole | cytosol_0 | 6.3.4.18 | Photobacterium_phosphoreum_MAG_03__testmultiplegenomes.RAST.CDS.1937 or Photobacterium_phosphoreum_MAG_03__testmultiplegenomes.RAST.CDS.539 or Photobacterium_phosphoreum_MAG_03__testmultiplegenomes.RAST.CDS.733 | -
5-carboxyamino-1-(5-phospho-D-ribosyl)imidazole carboxymutase | 5-phosphoribosyl-5-carboxyaminoimidazole <-> 5'-Phosphoribosyl-4-carboxy-5-aminoimidazole | cytosol_0 | 5.4.99.18 | Photobacterium_phosphoreum_MAG_03__testmultiplegenomes.RAST.CDS.1938 | -
1 5 Phosphoribosyl 5 amino 4 carboxyimidazole L aspartate ligase ADP forming | ATP + L-Aspartate + 5'-Phosphoribosyl-4-carboxy-5-aminoimidazole -> ADP + Phosphate + H+ + SAICAR | cytosol_0 | 6.3.2.6 | Photobacterium_phosphoreum_MAG_03__testmultiplegenomes.RAST.CDS.3873 | -
5 phosphoribosylamine diphosphate phospho alpha D ribosyltransferase glutamate amidating | H2O + L-Glutamine + PRPP -> PPi + L-Glutamate + H+ + 5-Phosphoribosylamine | cytosol_0 | 2.4.2.14 | Photobacterium_phosphoreum_MAG_03__testmultiplegenomes.RAST.CDS.3124 | -
5-Phospho-D-ribosylamine:glycine ligase (ADP-forming) | ATP + Glycine + 5-Phosphoribosylamine -> ADP + Phosphate + H+ + GAR | cytosol_0 | 6.3.4.13 | Photobacterium_phosphoreum_MAG_03__testmultiplegenomes.RAST.CDS.1814 | -
2 Deoxyguanosine 5 triphosphate oxydized thioredoxin 2 oxidoreductase | GTP + trdrd -> H2O + dGTP + trdox | cytosol_0 | 1.17.4.2 | Photobacterium_phosphoreum_MAG_03__testmultiplegenomes.RAST.CDS.4347 | -
dGTP pyruvate 2 O phosphotransferase | Pyruvate + dGTP <-> Phosphoenolpyruvate + H+ + dGDP | cytosol_0 | 2.7.1.40 | Photobacterium_phosphoreum_MAG_03__testmultiplegenomes.RAST.CDS.3939 or Photobacterium_phosphoreum_MAG_03__testmultiplegenomes.RAST.CDS.3585 | -
dATP pyruvate 2 O phosphotransferase | Pyruvate + dATP <-> Phosphoenolpyruvate + H+ + dADP | cytosol_0 | 2.7.1.40 | Photobacterium_phosphoreum_MAG_03__testmultiplegenomes.RAST.CDS.3939 or Photobacterium_phosphoreum_MAG_03__testmultiplegenomes.RAST.CDS.3585 | -
ATP dAMP phosphotransferase | ATP + H+ + dAMP <-> ADP + dADP | cytosol_0 | 2.7.4.11, 2.7.4.3 | Photobacterium_phosphoreum_MAG_03__testmultiplegenomes.RAST.CDS.3391 | -
ATP dADP phosphotransferase | ATP + dADP <-> ADP + dATP | cytosol_0 | 2.7.4.6 | Photobacterium_phosphoreum_MAG_03__testmultiplegenomes.RAST.CDS.2238 | -
ATP:(d)GMP phosphotransferase | ATP + H+ + dGMP <-> ADP + dGDP | cytosol_0 | 2.7.4.12, 2.7.4.8 | Photobacterium_phosphoreum_MAG_03__testmultiplegenomes.RAST.CDS.4895 | -
ATP dGDP phosphotransferase | ATP + dGDP <-> ADP + dGTP | cytosol_0 | 2.7.4.6 | Photobacterium_phosphoreum_MAG_03__testmultiplegenomes.RAST.CDS.2238 | -
2 Deoxyguanosine 5 triphosphate diphosphohydrolase | H2O + dGTP -> PPi + 2 H+ + dGMP | cytosol_0 | 3.6.1.-, 3.6.1.19 | Photobacterium_phosphoreum_MAG_03__testmultiplegenomes.RAST.CDS.1620 | -
2'-Deoxyguanosine 5'-monophosphate phosphohydrolase | H2O + dGMP -> Phosphate + Deoxyguanosine | cytosol_0 | 3.1.3.5 | (Photobacterium_phosphoreum_MAG_03__testmultiplegenomes.RAST.CDS.2206 or Photobacterium_phosphoreum_MAG_03__testmultiplegenomes.RAST.CDS.1613 or Photobacterium_phosphoreum_MAG_03__testmultiplegenomes.RAST.CDS.2405) or Photobacterium_phosphoreum_MAG_03__testmultiplegenomes.RAST.CDS.1613 or (Photobacterium_phosphoreum_MAG_03__testmultiplegenomes.RAST.CDS.4523 or Photobacterium_phosphoreum_MAG_03__testmultiplegenomes.RAST.CDS.4454 or Photobacterium_phosphoreum_MAG_03__testmultiplegenomes.RAST.CDS.3728 or Photobacterium_phosphoreum_MAG_03__testmultiplegenomes.RAST.CDS.2103) | -
dGTP triphosphohydrolase | Deoxyguanosine + Triphosphate -> H2O + dGTP | cytosol_0 | 3.1.5.1 | unknown gene | -
rxn04457 | 5-Hydroxy-2-oxo-4-ureido-2,5-dihydro-1H-imidazole-5-carboxylate -> CO2 + (R)-Allantoin | cytosol_0 | - | unknown gene | -
ATP GDP phosphotransferase | ATP + GDP <-> ADP + GTP | cytosol_0 | 2.7.4.6 | Photobacterium_phosphoreum_MAG_03__testmultiplegenomes.RAST.CDS.2238 | -
Adenosine 5'-monophosphate phosphohydrolase | H2O + AMP -> Phosphate + Adenosine | cytosol_0 | 3.1.3.5 | Photobacterium_phosphoreum_MAG_03__testmultiplegenomes.RAST.CDS.1613 or (Photobacterium_phosphoreum_MAG_03__testmultiplegenomes.RAST.CDS.4523 or Photobacterium_phosphoreum_MAG_03__testmultiplegenomes.RAST.CDS.4454 or Photobacterium_phosphoreum_MAG_03__testmultiplegenomes.RAST.CDS.3728 or Photobacterium_phosphoreum_MAG_03__testmultiplegenomes.RAST.CDS.2103) | -
Adenosine aminohydrolase | H2O + H+ + Adenosine -> NH3 + Inosine | cytosol_0 | 3.5.4.4 | Photobacterium_phosphoreum_MAG_03__testmultiplegenomes.RAST.CDS.1263 | -
P1 P4 bis5 adenosyl tetraphosphate nucleotidebisphosphohydrolase | H2O + AppppA -> 2 ADP | cytosol_0 | 3.6.1.41 | Photobacterium_phosphoreum_MAG_03__testmultiplegenomes.RAST.CDS.3964 | -
ADPribose ribophosphohydrolase | H2O + ADPribose -> AMP + 2 H+ + ribose-5-phosphate | cytosol_0 | 3.6.1.-, 3.6.1.13, 3.6.1.21 | Photobacterium_phosphoreum_MAG_03__testmultiplegenomes.RAST.CDS.3918 or Photobacterium_phosphoreum_MAG_03__testmultiplegenomes.RAST.CDS.1482 or Photobacterium_phosphoreum_MAG_03__testmultiplegenomes.RAST.CDS.3213 | -
2 Deoxyadenosine 5 diphosphate oxidized thioredoxin 2 oxidoreductase | ADP + trdrd -> H2O + dADP + trdox | cytosol_0 | 1.17.4.1 | (Photobacterium_phosphoreum_MAG_03__testmultiplegenomes.RAST.CDS.873 and Photobacterium_phosphoreum_MAG_03__testmultiplegenomes.RAST.CDS.875 and Photobacterium_phosphoreum_MAG_03__testmultiplegenomes.RAST.CDS.874) or Photobacterium_phosphoreum_MAG_03__testmultiplegenomes.RAST.CDS.3541 or Photobacterium_phosphoreum_MAG_03__testmultiplegenomes.RAST.CDS.3542 | -
GTP pyruvate 2 O phosphotransferase | Pyruvate + GTP -> GDP + Phosphoenolpyruvate + H+ | cytosol_0 | 2.7.1.40 | Photobacterium_phosphoreum_MAG_03__testmultiplegenomes.RAST.CDS.3585 or Photobacterium_phosphoreum_MAG_03__testmultiplegenomes.RAST.CDS.3939 | -
ATP GTP 3 diphosphotransferase | ATP + GTP -> AMP + 2 H+ + Guanosine 5'-triphosphate,3'-diphosphate | cytosol_0 | 2.7.6.5 | Photobacterium_phosphoreum_MAG_03__testmultiplegenomes.RAST.CDS.1621 or Photobacterium_phosphoreum_MAG_03__testmultiplegenomes.RAST.CDS.4897 or Photobacterium_phosphoreum_MAG_03__testmultiplegenomes.RAST.CDS.2578 | -
Guanosine 3'-diphosphate 5'-triphosphate 5'-phosphohydrolase | H2O + Guanosine 5'-triphosphate,3'-diphosphate -> Phosphate + H+ + Guanosine 3',5'-bis(diphosphate) | cytosol_0 | 3.6.1.11, 3.6.1.40 | Photobacterium_phosphoreum_MAG_03__testmultiplegenomes.RAST.CDS.2405 | -
guanosine 3 5 bisdiphosphate 3 diphosphohydrolase | H2O + Guanosine 3',5'-bis(diphosphate) -> PPi + GDP | cytosol_0 | 3.1.7.2 | Photobacterium_phosphoreum_MAG_03__testmultiplegenomes.RAST.CDS.4897 | -
ATP diphosphate lyase cyclizing 3 5 cyclic AMP forming | ATP -> PPi + H+ + cAMP | cytosol_0 | 4.6.1.1 | Photobacterium_phosphoreum_MAG_03__testmultiplegenomes.RAST.CDS.1238 | -
Adenosine 3',5'-phosphate 5'-nucleotidohydrolase | H2O + cAMP <-> AMP + H+ | cytosol_0 | 3.1.4.17, 3.1.4.53 | Photobacterium_phosphoreum_MAG_03__testmultiplegenomes.RAST.CDS.264 or Photobacterium_phosphoreum_MAG_03__testmultiplegenomes.RAST.CDS.3093 or Photobacterium_phosphoreum_MAG_03__testmultiplegenomes.RAST.CDS.3916 | -
Urea amidohydrolase | H2O + 2 H+ + Urea -> CO2 + 2 NH3 | cytosol_0 | 3.5.1.5 | (Photobacterium_phosphoreum_MAG_03__testmultiplegenomes.RAST.CDS.4716 and Photobacterium_phosphoreum_MAG_03__testmultiplegenomes.RAST.CDS.2426 and Photobacterium_phosphoreum_MAG_03__testmultiplegenomes.RAST.CDS.2425 and Photobacterium_phosphoreum_MAG_03__testmultiplegenomes.RAST.CDS.2423) or ((Photobacterium_phosphoreum_MAG_03__testmultiplegenomes.RAST.CDS.4713 or Photobacterium_phosphoreum_MAG_03__testmultiplegenomes.RAST.CDS.2422) and Photobacterium_phosphoreum_MAG_03__testmultiplegenomes.RAST.CDS.4715 and Photobacterium_phosphoreum_MAG_03__testmultiplegenomes.RAST.CDS.4714) | -
2',3'-Cyclic AMP 3'-nucleotidohydrolase | H2O + 2',3'-Cyclic AMP -> H+ + 3'-AMP | cytosol_0 | 3.1.4.16 | Photobacterium_phosphoreum_MAG_03__testmultiplegenomes.RAST.CDS.2103 or Photobacterium_phosphoreum_MAG_03__testmultiplegenomes.RAST.CDS.2299 | -
2',3'-Cyclic GMP 3'-nucleotidohydrolase | H2O + 2',3'-Cyclic GMP -> H+ + Gp | cytosol_0 | 3.1.4.16 | Photobacterium_phosphoreum_MAG_03__testmultiplegenomes.RAST.CDS.2103 or Photobacterium_phosphoreum_MAG_03__testmultiplegenomes.RAST.CDS.2299 | -
GTP phosphohydrolase (vesicle-releasing) | H2O + GTP -> Phosphate + GDP + H+ | cytosol_0 | 3.6.1.15, 3.6.1.5, 3.6.5.1 | Photobacterium_phosphoreum_MAG_03__testmultiplegenomes.RAST.CDS.455 or Photobacterium_phosphoreum_MAG_03__testmultiplegenomes.RAST.CDS.1853 or Photobacterium_phosphoreum_MAG_03__testmultiplegenomes.RAST.CDS.657 | -
2'-Deoxyadenosine 5'-monophosphate phosphohydrolase | H2O + dAMP -> Phosphate + Deoxyadenosine | cytosol_0 | 3.1.3.5 | (Photobacterium_phosphoreum_MAG_03__testmultiplegenomes.RAST.CDS.4454 or Photobacterium_phosphoreum_MAG_03__testmultiplegenomes.RAST.CDS.4523 or Photobacterium_phosphoreum_MAG_03__testmultiplegenomes.RAST.CDS.2103 or Photobacterium_phosphoreum_MAG_03__testmultiplegenomes.RAST.CDS.3728) or Photobacterium_phosphoreum_MAG_03__testmultiplegenomes.RAST.CDS.1613 or (Photobacterium_phosphoreum_MAG_03__testmultiplegenomes.RAST.CDS.2206 or Photobacterium_phosphoreum_MAG_03__testmultiplegenomes.RAST.CDS.2405 or Photobacterium_phosphoreum_MAG_03__testmultiplegenomes.RAST.CDS.1613) | -
Deoxyadenosine aminohydrolase | H2O + H+ + Deoxyadenosine -> NH3 + Deoxyinosine | cytosol_0 | 3.5.4.4 | Photobacterium_phosphoreum_MAG_03__testmultiplegenomes.RAST.CDS.1263 | -
GTP diphosphohydrolase diphosphate forming | H2O + GTP -> PPi + 2 H+ + GMP | cytosol_0 | 3.6.1.19, 3.6.1.8 | Photobacterium_phosphoreum_MAG_03__testmultiplegenomes.RAST.CDS.1620 | -
2 Deoxyguanosine 5 diphosphate oxidized thioredoxin 2 oxidoreductase | GDP + trdrd -> H2O + dGDP + trdox | cytosol_0 | 1.17.4.1 | (Photobacterium_phosphoreum_MAG_03__testmultiplegenomes.RAST.CDS.875 and Photobacterium_phosphoreum_MAG_03__testmultiplegenomes.RAST.CDS.874 and Photobacterium_phosphoreum_MAG_03__testmultiplegenomes.RAST.CDS.873) or Photobacterium_phosphoreum_MAG_03__testmultiplegenomes.RAST.CDS.2407 or Photobacterium_phosphoreum_MAG_03__testmultiplegenomes.RAST.CDS.3541 or Photobacterium_phosphoreum_MAG_03__testmultiplegenomes.RAST.CDS.3542 | -
ATP:carbamate phosphotransferase | ATP + CO2 + NH3 <-> ADP + 2 H+ + Carbamoylphosphate | cytosol_0 | 2.7.2.2 | Photobacterium_phosphoreum_MAG_03__testmultiplegenomes.RAST.CDS.3904 | -
ATP diphosphohydrolase diphosphate forming | H2O + ATP -> PPi + AMP + 2 H+ | cytosol_0 | 3.6.1.8 | Photobacterium_phosphoreum_MAG_03__testmultiplegenomes.RAST.CDS.1620 | -
ATP dIDP phosphotransferase | ATP + dIDP <-> ADP + dITP | cytosol_0 | 2.7.4.6 | Photobacterium_phosphoreum_MAG_03__testmultiplegenomes.RAST.CDS.2238 | -
2'-Deoxyinosine-5'-triphosphate pyrophosphohydrolase | H2O + dITP -> PPi + 2 H+ + dIMP | cytosol_0 | 3.6.1.-, 3.6.1.19 | Photobacterium_phosphoreum_MAG_03__testmultiplegenomes.RAST.CDS.787 | -
2 Deoxyadenosine 5 triphosphate oxydized thioredoxin 2 oxidoreductase | ATP + trdrd -> H2O + dATP + trdox | cytosol_0 | 1.17.4.2 | Photobacterium_phosphoreum_MAG_03__testmultiplegenomes.RAST.CDS.4347 | -
Inosine 5'-triphosphate pyrophosphohydrolase | H2O + ITP -> PPi + 2 H+ + IMP | cytosol_0 | 3.6.1.-, 3.6.1.19, 3.6.1.8 | Photobacterium_phosphoreum_MAG_03__testmultiplegenomes.RAST.CDS.787 | -
ATP IDP phosphotransferase | ATP + IDP <-> ADP + ITP | cytosol_0 | 2.7.4.6 | Photobacterium_phosphoreum_MAG_03__testmultiplegenomes.RAST.CDS.2238 | -
ITP phosphohydrolase | H2O + ITP -> Phosphate + H+ + IDP | cytosol_0 | 3.6.1.-, 3.6.1.15, 3.6.1.5 | Photobacterium_phosphoreum_MAG_03__testmultiplegenomes.RAST.CDS.4669 | -

Genes: Photobacterium_phosphoreum_MAG_03__testmultiplegenomes.RAST.CDS.3391, Photobacterium_phosphoreum_MAG_03__testmultiplegenomes.RAST.CDS.2301, Photobacterium_phosphoreum_MAG_03__testmultiplegenomes.RAST.CDS.2302, Photobacterium_phosphoreum_MAG_03__testmultiplegenomes.RAST.CDS.3045, Photobacterium_phosphoreum_MAG_03__testmultiplegenomes.RAST.CDS.1179, Photobacterium_phosphoreum_MAG_03__testmultiplegenomes.RAST.CDS.4659, Photobacterium_phosphoreum_MAG_03__testmultiplegenomes.RAST.CDS.1056, Photobacterium_phosphoreum_MAG_03__testmultiplegenomes.RAST.CDS.3148, Photobacterium_phosphoreum_MAG_03__testmultiplegenomes.RAST.CDS.2123, Photobacterium_phosphoreum_MAG_03__testmultiplegenomes.RAST.CDS.3384, Photobacterium_phosphoreum_MAG_03__testmultiplegenomes.RAST.CDS.787, Photobacterium_phosphoreum_MAG_03__testmultiplegenomes.RAST.CDS.264, Photobacterium_phosphoreum_MAG_03__testmultiplegenomes.RAST.CDS.3093, Photobacterium_phosphoreum_MAG_03__testmultiplegenomes.RAST.CDS.3916, Photobacterium_phosphoreum_MAG_03__testmultiplegenomes.RAST.CDS.2304, Photobacterium_phosphoreum_MAG_03__testmultiplegenomes.RAST.CDS.4897, Photobacterium_phosphoreum_MAG_03__testmultiplegenomes.RAST.CDS.1724, Photobacterium_phosphoreum_MAG_03__testmultiplegenomes.RAST.CDS.1613, Photobacterium_phosphoreum_MAG_03__testmultiplegenomes.RAST.CDS.2103, Photobacterium_phosphoreum_MAG_03__testmultiplegenomes.RAST.CDS.3728, Photobacterium_phosphoreum_MAG_03__testmultiplegenomes.RAST.CDS.4523, Photobacterium_phosphoreum_MAG_03__testmultiplegenomes.RAST.CDS.4454, Photobacterium_phosphoreum_MAG_03__testmultiplegenomes.RAST.CDS.2206, Photobacterium_phosphoreum_MAG_03__testmultiplegenomes.RAST.CDS.2405, Photobacterium_phosphoreum_MAG_03__testmultiplegenomes.RAST.CDS.3939, Photobacterium_phosphoreum_MAG_03__testmultiplegenomes.RAST.CDS.3585, Photobacterium_phosphoreum_MAG_03__testmultiplegenomes.RAST.CDS.2251, Photobacterium_phosphoreum_MAG_03__testmultiplegenomes.RAST.CDS.4347, Photobacterium_phosphoreum_MAG_03__testmultiplegenomes.RAST.CDS.2816, Photobacterium_phosphoreum_MAG_03__testmultiplegenomes.RAST.CDS.3124, Photobacterium_phosphoreum_MAG_03__testmultiplegenomes.RAST.CDS.2238, Photobacterium_phosphoreum_MAG_03__testmultiplegenomes.RAST.CDS.2266, Photobacterium_phosphoreum_MAG_03__testmultiplegenomes.RAST.CDS.1676, Photobacterium_phosphoreum_MAG_03__testmultiplegenomes.RAST.CDS.3964, Photobacterium_phosphoreum_MAG_03__testmultiplegenomes.RAST.CDS.4895, Photobacterium_phosphoreum_MAG_03__testmultiplegenomes.RAST.CDS.3207, Photobacterium_phosphoreum_MAG_03__testmultiplegenomes.RAST.CDS.3873, Photobacterium_phosphoreum_MAG_03__testmultiplegenomes.RAST.CDS.483, Photobacterium_phosphoreum_MAG_03__testmultiplegenomes.RAST.CDS.340, Photobacterium_phosphoreum_MAG_03__testmultiplegenomes.RAST.CDS.1815, Photobacterium_phosphoreum_MAG_03__testmultiplegenomes.RAST.CDS.1938, Photobacterium_phosphoreum_MAG_03__testmultiplegenomes.RAST.CDS.3918, Photobacterium_phosphoreum_MAG_03__testmultiplegenomes.RAST.CDS.1482, Photobacterium_phosphoreum_MAG_03__testmultiplegenomes.RAST.CDS.3213, Photobacterium_phosphoreum_MAG_03__testmultiplegenomes.RAST.CDS.1814, Photobacterium_phosphoreum_MAG_03__testmultiplegenomes.RAST.CDS.873, Photobacterium_phosphoreum_MAG_03__testmultiplegenomes.RAST.CDS.875, Photobacterium_phosphoreum_MAG_03__testmultiplegenomes.RAST.CDS.874, Photobacterium_phosphoreum_MAG_03__testmultiplegenomes.RAST.CDS.3541, Photobacterium_phosphoreum_MAG_03__testmultiplegenomes.RAST.CDS.3542, Photobacterium_phosphoreum_MAG_03__testmultiplegenomes.RAST.CDS.3393, Photobacterium_phosphoreum_MAG_03__testmultiplegenomes.RAST.CDS.3811, Photobacterium_phosphoreum_MAG_03__testmultiplegenomes.RAST.CDS.1621, Photobacterium_phosphoreum_MAG_03__testmultiplegenomes.RAST.CDS.2578, Photobacterium_phosphoreum_MAG_03__testmultiplegenomes.RAST.CDS.1238, Photobacterium_phosphoreum_MAG_03__testmultiplegenomes.RAST.CDS.4716, Photobacterium_phosphoreum_MAG_03__testmultiplegenomes.RAST.CDS.2426, Photobacterium_phosphoreum_MAG_03__testmultiplegenomes.RAST.CDS.2425, Photobacterium_phosphoreum_MAG_03__testmultiplegenomes.RAST.CDS.2423, Photobacterium_phosphoreum_MAG_03__testmultiplegenomes.RAST.CDS.4713, Photobacterium_phosphoreum_MAG_03__testmultiplegenomes.RAST.CDS.2422, Photobacterium_phosphoreum_MAG_03__testmultiplegenomes.RAST.CDS.4715, Photobacterium_phosphoreum_MAG_03__testmultiplegenomes.RAST.CDS.4714, Photobacterium_phosphoreum_MAG_03__testmultiplegenomes.RAST.CDS.4405, Photobacterium_phosphoreum_MAG_03__testmultiplegenomes.RAST.CDS.2299, Photobacterium_phosphoreum_MAG_03__testmultiplegenomes.RAST.CDS.2250, Photobacterium_phosphoreum_MAG_03__testmultiplegenomes.RAST.CDS.455, Photobacterium_phosphoreum_MAG_03__testmultiplegenomes.RAST.CDS.1853, Photobacterium_phosphoreum_MAG_03__testmultiplegenomes.RAST.CDS.657, Photobacterium_phosphoreum_MAG_03__testmultiplegenomes.RAST.CDS.1620, Photobacterium_phosphoreum_MAG_03__testmultiplegenomes.RAST.CDS.3168, Photobacterium_phosphoreum_MAG_03__testmultiplegenomes.RAST.CDS.4669, Photobacterium_phosphoreum_MAG_03__testmultiplegenomes.RAST.CDS.2407, Photobacterium_phosphoreum_MAG_03__testmultiplegenomes.RAST.CDS.3904, Photobacterium_phosphoreum_MAG_03__testmultiplegenomes.RAST.CDS.1013, Photobacterium_phosphoreum_MAG_03__testmultiplegenomes.RAST.CDS.1937, Photobacterium_phosphoreum_MAG_03__testmultiplegenomes.RAST.CDS.539, Photobacterium_phosphoreum_MAG_03__testmultiplegenomes.RAST.CDS.733, Photobacterium_phosphoreum_MAG_03__testmultiplegenomes.RAST.CDS.4404, Photobacterium_phosphoreum_MAG_03__testmultiplegenomes.RAST.CDS.1263